Manes.03G189400 targets
Manihot esculenta, PlantRegMap

Method: promoter motif matches that lie in conserved elements or pass the FunTFBS conservation filter

Targets with a functional binding site (FunTFBS) (1):
Manes.S093300

Targets with a motif in a conserved element (48):
Manes.01G186600, Manes.09G133400, Manes.07G127200, Manes.17G096600, Manes.15G145700, Manes.18G141700, Manes.03G188100, Manes.04G157000, Manes.02G032500, Manes.10G068700, Manes.02G021500, Manes.09G037600, Manes.09G009200, Manes.05G145600, Manes.13G127100, Manes.11G099600, Manes.01G157500, Manes.18G019600, Manes.02G216400, Manes.05G158000, Manes.02G153200, Manes.02G090600, Manes.15G185500, Manes.03G136600, Manes.02G052700,
Manes.13G035400, Manes.13G113000, Manes.15G033400, Manes.16G118200, Manes.01G055600, Manes.01G145600, Manes.16G122400, Manes.04G071300, Manes.09G008900, Manes.16G049800, Manes.12G011100, Manes.02G052500, Manes.11G165600, Manes.01G135300, Manes.02G028100, Manes.02G130200, Manes.15G154000, Manes.18G097900, Manes.04G061800, Manes.11G086600, Manes.10G084800, Manes.01G060300, Manes.01G179500
